S-adenosyl-L-methionine biosynthesis in Silvanigrella paludirubra

Class: Amino-acid biosynthesis. Proteins placed by automatic annotation (unreviewed entries).

Sub-pathway: S-adenosyl-L-methionine from L-methionine
Step 1 of 1: methionine adenosyltransferase (EC 2.5.1.6). Genes: metK (GCL60_08850, A0A6N6VS72)
  L-methionine + ATP + H2O = S-adenosyl-L-methionine + phosphate + diphosphate [RHEA:21080]
